MapMan bin: Cell division > meiotic recombination > meiotic crossover > class II interference-insensitive crossover pathway > MUS81-dependent pathway > MUS81-EME1 Holliday junction cleavage heterodimer > component EME1
Species: Beta vulgaris subsp. vulgaris
Database: MapMan bin assignment (MapMan store resource 534)
Identifier: 13.3.5.2.1.1.2
Parent bin: Cell division > meiotic recombination > meiotic crossover > class II interference-insensitive crossover pathway > MUS81-dependent pathway > MUS81-EME1 Holliday junction cleavage heterodimer

Genes assigned to this bin (1):
- bv6_133530_qkag
